Pentose and glucuronate interconversions in Halobacillus kuroshimensis DSM 18393
Subsystem of EMBL GEMs Halobacillus kuroshimensis DSM 18393, a genome-scale metabolic model of Halobacillus kuroshimensis DSM 18393. It holds 3 reactions and 2 genes.
The model file names no subsystems; reactions are grouped by the subsystem or pathway that their identifiers have in BiGG, VMH, KEGG or MetaCyc, so a group may be only a fragment of its pathway.

1. Ribitol transport in via proton symporter (Rbtt2)
   H+ [extracellular space] + Ribitol [extracellular space] -> H+ [cytosol] + Ribitol [cytosol]

2. Ribitol dehydrogenase (RBTDG), EC 1.1.1.56
   NAD+ + Ribitol <-> H+ + NADH + D-Ribulose  (cytosol)
   Genes: WP_027955648.1

3. RBK Dr (RBK_Dr), EC 2.7.1.16, 2.7.1.47
   ATP + D-Ribulose -> ADP + H+ + D-Ribulose 5-phosphate  (cytosol)
   Genes: WP_035531999.1